One subsystem of EMBL GEMs Legionella birminghamensis CDC 1407 AL 14, a genome-scale metabolic model of Legionella birminghamensis CDC 1407 AL 14: 12 reactions and 11 genes.
The model file names no subsystems; reactions are grouped by the subsystem or pathway that their identifiers have in BiGG, VMH, KEGG or MetaCyc, so a group may be only a fragment of its pathway.

1. Glucose 6-phosphate dehydrogenase, EC 1.1.1.49
   D-Glucose 6-phosphate + NADP+ ⇌ 6-phospho-D-glucono-1,5-lactone + H+ + NADPH  (cytosol)
   Genes: WP_058524458.1

2. 6-phosphogluconolactonase, EC 3.1.1.31
   6-phospho-D-glucono-1,5-lactone + H2O → 6-Phospho-D-gluconate + H+  (cytosol)
   Genes: WP_058524459.1

3. 6-phosphogluconate dehydratase, EC 4.2.1.12
   6-Phospho-D-gluconate → 2-Dehydro-3-deoxy-D-gluconate 6-phosphate + H2O  (cytosol)
   Genes: WP_058524460.1

4. 2-dehydro-3-deoxy-phosphogluconate aldolase, EC 4.1.2.55
   2-Dehydro-3-deoxy-D-gluconate 6-phosphate → Glyceraldehyde 3-phosphate + Pyruvate  (cytosol)
   Genes: WP_058524462.1

5. Transaldolase, EC 2.2.1.2
   Glyceraldehyde 3-phosphate + Sedoheptulose 7-phosphate ⇌ D-Erythrose 4-phosphate + D-Fructose 6-phosphate  (cytosol)
   Genes: WP_058522929.1

6. Sedoheptulose 1,7-bisphosphate D-glyceraldehyde-3-phosphate-lyase, EC 4.1.2.13
   Sedoheptulose 1,7-bisphosphate ⇌ Dihydroxyacetone phosphate + D-Erythrose 4-phosphate  (cytosol)

7. Transketolase, EC 2.2.1.1
   D-Erythrose 4-phosphate + D-Xylulose 5-phosphate ⇌ D-Fructose 6-phosphate + Glyceraldehyde 3-phosphate  (cytosol)
   Genes: WP_058523036.1

8. Transketolase, EC 2.2.1.1
   Alpha-D-Ribose 5-phosphate + D-Xylulose 5-phosphate ⇌ Glyceraldehyde 3-phosphate + Sedoheptulose 7-phosphate  (cytosol)
   Genes: WP_058523036.1

9. Phosphofructokinase (s7p), EC 2.7.1.11
   ATP + Sedoheptulose 7-phosphate → ADP + H+ + Sedoheptulose 1,7-bisphosphate  (cytosol)
   Genes: WP_058523648.1

10. Glucose 6 phosphate isomerase, EC 5.3.1.9
   D-Glucose 6-phosphate ⇌ Beta D glucose 6 phosphate  (cytosol)
   Genes: WP_058524591.1

11. Ribose-5-phosphate isomerase, EC 5.3.1.6
   Alpha-D-Ribose 5-phosphate ⇌ D-Ribulose 5-phosphate  (cytosol)
   Genes: WP_058522506.1 or WP_058523046.1

12. Ribulose 5-phosphate 3-epimerase, EC 5.1.3.1
   D-Ribulose 5-phosphate ⇌ D-Xylulose 5-phosphate  (cytosol)
   Genes: WP_058524654.1

Genes: WP_058524462.1, WP_058524460.1, WP_058524458.1, WP_058524591.1, WP_058523648.1, WP_058524459.1, WP_058524654.1, WP_058522506.1, WP_058523046.1, WP_058522929.1, WP_058523036.1

Subsystem: Pentose phosphate pathway